Protein lipoylation via endogenous pathway in Mesorhizobium metallidurans STM 2683

Class: Protein modification. Proteins placed by automatic annotation (unreviewed entries).

Sub-pathway: protein N(6)-(lipoyl)lysine from octanoyl-[acyl-carrier-protein]
Step 1 of 2: lipoyl(octanoyl) transferase (EC 2.3.1.181). Genes: lipB (MESS2_610049, M5EUL8)
  octanoyl-[ACP] + L-lysyl-[protein] = N(6)-octanoyl-L-lysyl-[protein] + holo-[ACP] + H(+) [RHEA:17665]
Step 2 of 2: lipoyl synthase (EC 2.8.1.8). Genes: lipA (MESS2_410005, M5ERC6)
  [[Fe-S] cluster scaffold protein carrying a second [4Fe-4S](2+) cluster] + N(6)-octanoyl-L-lysyl-[protein] + 2 oxidized [2Fe-2S]-[ferredoxin] + 2 S-adenosyl-L-methionine + 4 H(+) = [[Fe-S] cluster scaffold protein] + N(6)-[(R)-dihydrolipoyl]-L-lysyl-[protein] + 4 Fe(3+) + 2 hydrogen sulfide + 2 5'-deoxyadenosine + 2 L-methionine + 2 reduced [2Fe-2S]-[ferredoxin] [RHEA:16585]
